Cytoskeleton organisation > microtubular network > Kinesin microtubule-based motor protein activities > motor protein (Kinesin-7)
Avicennia marina, MapMan bin assignment (PLAZA 5.0)

Identifier: 20.1.3.6
Parent bin: Cytoskeleton organisation > microtubular network > Kinesin microtubule-based motor protein activities

Genes assigned to this bin (16):
MSTRG.1017, MSTRG.1225, MSTRG.15336, MSTRG.15767, MSTRG.16838, MSTRG.20041, MSTRG.20054, MSTRG.23286, MSTRG.24174, MSTRG.26499, MSTRG.27676, MSTRG.4518, MSTRG.5420, MSTRG.5423, MSTRG.6373, MSTRG.6496
